Gut microbiome atlas model msp_0081: Aminoacyl-tRNA biosynthesis
Organism: unclassified Prevotella (metagenomic species pangenome msp_0081)
18 reactions.
The model file names no subsystems; reactions are grouped by the subsystem or pathway that their identifiers have in BiGG, VMH, KEGG or MetaCyc, so a group may be only a fragment of its pathway.

1. L-Tyrosine:tRNA(Tyr) ligase (AMP-forming) (rxn06280), EC 6.1.1.1
   ATP + H+ + L-Tyrosine + tRNA(Tyr) => PPi + AMP + L-Tyrosyl-tRNA(Tyr)  (cytosol)

2. L-Alanine:tRNA(Ala) ligase (AMP-forming) (rxn06300), EC 6.1.1.7
   ATP + L-Alanine + H+ + tRNA(Ala) => PPi + AMP + L-Alanyl-tRNA  (cytosol)

3. L-Arginine:tRNA(Arg) ligase (AMP-forming) (rxn06432), EC 6.1.1.19
   ATP + L-Arginine + H+ + tRNA(Arg) => PPi + AMP + L-Arginyl-tRNA  (cytosol)

4. L-Asparagine:tRNA(Asn) ligase (AMP-forming) (rxn06434), EC 6.1.1.22
   ATP + H+ + L-Asparagine + tRNA(Asn) => PPi + AMP + Asn-tRNA(Asn)  (cytosol)

5. L-Cysteine:tRNA(Cys) ligase (AMP-forming) (rxn06435), EC 6.1.1.16
   ATP + H+ + L-Cysteine + tRNA(Cys) => PPi + AMP + L-Cysteinyl-tRNA(Cys)  (cytosol)

6. L-Glutamine:tRNA(Gln) ligase (AMP-forming) (rxn06437), EC 6.1.1.18
   ATP + L-Glutamine + H+ + tRNA(Gln) => PPi + AMP + Gln-tRNA(Gln)  (cytosol)

7. Glycine:tRNA(Gly) ligase (AMP-forming) (rxn06438), EC 6.1.1.14
   ATP + Glycine + H+ + tRNA(Gly) => PPi + AMP + Glycyl-tRNA(Gly)  (cytosol)

8. L-Histidine:tRNA(His) ligase (AMP-forming) (rxn06439), EC 6.1.1.21
   ATP + H+ + L-Histidine + tRNA(His) => PPi + AMP + L-Histidyl-tRNA(His)  (cytosol)

9. L-Isoleucine:tRNA(Ile) ligase (AMP-forming) (rxn06440), EC 6.1.1.5
   ATP + H+ + L-Isoleucine + tRNA(Ile) => PPi + AMP + L-Isoleucyl-tRNA(Ile)  (cytosol)

10. L-Leucine:tRNA(Leu) ligase (AMP-forming) (rxn06441), EC 6.1.1.4
   ATP + H+ + L-Leucine + tRNA(Leu) => PPi + AMP + L-Leucyl-tRNA  (cytosol)

11. L-Methionine:tRNAMet ligase (AMP-forming) (rxn06443), EC 6.1.1.10
   ATP + L-Methionine + H+ + tRNA(Met) => PPi + AMP + L-Methionyl-tRNA  (cytosol)

12. L-Phenylalanine:tRNA(Ala) ligase (AMP-forming) (rxn06444), EC 6.1.1.20
   ATP + L-Phenylalanine + H+ + tRNA(Phe) => PPi + AMP + L-Phenylalanyl-tRNA(Phe)  (cytosol)

13. L-Proline:tRNA(Pro) ligase (AMP-forming) (rxn06445), EC 6.1.1.15
   ATP + H+ + L-Proline + tRNA(Pro) => PPi + AMP + L-Prolyl-tRNA(Pro)  (cytosol)

14. L-Serine:tRNA(Ser) ligase (AMP-forming) (rxn06446), EC 6.1.1.11
   ATP + L-Serine + tRNA(Ser) => PPi + AMP + L-Seryl-tRNA(Ser)  (cytosol)

15. L-Threonine:tRNA(Thr) ligase (AMP-forming) (rxn06447), EC 6.1.1.3
   ATP + L-Threonine + tRNA(Thr) => PPi + AMP + L-Threonyl-tRNA(Thr)  (cytosol)

16. L-Tryptophan -tRNA(Trp) ligase (AMP-forming) (rxn06448), EC 6.1.1.2
   ATP + L-Tryptophan + H+ + tRNA(Trp) => PPi + AMP + L-Tryptophanyl-tRNA(Trp)  (cytosol)

17. L-Valine:tRNAVal ligase (AMP-forming) (rxn06449), EC 6.1.1.9
   ATP + H+ + L-Valine + tRNA(Val) => PPi + AMP + L-Valyl-tRNA(Val)  (cytosol)

18. L-Aspartate:tRNA(Asp) ligase (AMP-forming) (rxn06936), EC 6.1.1.12, 6.1.1.23
   ATP + L-Aspartate + H+ + tRNA(Asp) => PPi + AMP + L-Aspartyl-tRNA(Asp)  (cytosol)